Gut microbiome atlas model msp_1617: Glyoxylate and dicarboxylate metabolism
Organism: unclassified Lachnospiraceae (metagenomic species pangenome msp_1617)
9 reactions.
The model file names no subsystems; reactions are grouped by the subsystem or pathway that their identifiers have in BiGG, VMH, KEGG or MetaCyc, so a group may be only a fragment of its pathway.

reaction | equation | compartment | EC | gene rule | PMID
rxn00328: 4-Hydroxy-2-oxoglutarate glyoxylate-lyase | 4-Hydroxy-2-oxoglutarate -> Pyruvate + Glyoxalate | cytosol | 4.1.3.16, 4.1.1.3, 4.1.2.14 | - | -
rxn00371: Formate:NAD+ oxidoreductase | NAD + Formate -> NADH + CO2 | cytosol | 1.2.1.2 | - | -
rxn00980: 2-Phosphoglycolate phosphohydrolase | H2O + 2-Phosphoglycolate -> Phosphate + H+ + Glycolate | cytosol | 3.1.3.18 | - | -
rxn00333: (S)-2-Hydroxy-acid:oxygen 2-oxidoreductase | O2 + Glycolate -> H2O2 + Glyoxalate | cytosol | 1.1.3.15 | - | -
rxn01280: (R)-Glycerate:NAD+ oxidoreductase | NADH + H+ + Tartronate semialdehyde -> NAD + Glycerate | cytosol | 1.1.1.60 | - | -
rxn01281: (R)-Glycerate:NADP+ oxidoreductase | NADPH + H+ + Tartronate semialdehyde -> NADP + Glycerate | cytosol | 1.1.1.60 | - | -
rxn01305: Glycol:NAD+ oxidoreductase | NAD + 1,2-Ethanediol <-> NADH + H+ + Glycolaldehyde | cytosol | 1.1.1.77 | - | -
rxn00979: glycolaldehyde:NAD+ oxidoreductase | H2O + NAD + Glycolaldehyde -> NADH + 2 H+ + Glycolate | cytosol | 1.2.1.21 | - | -
rxn12822: L-Glutamate:ferredoxin oxidoreductase (transaminating) | 2-Oxoglutarate + L-Glutamine + 2 H+ + 2 Reducedferredoxin -> 2 L-Glutamate + 2 Oxidizedferredoxin | cytosol | 1.4.7.1 | - | -